Organism: Kineobactrum salinum. Proteins placed by automatic annotation (unreviewed entries).

Sub-pathway: 7,8-diaminononanoate from 8-amino-7-oxononanoate (SAM route)
Step 1 of 1: adenosylmethionine--8-amino-7-oxononanoate transaminase (EC 2.6.1.62). Genes: bioA (G3T16_02355, A0A6C0TX62)
  (8S)-8-amino-7-oxononanoate + S-adenosyl-L-methionine = S-adenosyl-4-methylsulfanyl-2-oxobutanoate + (7R,8S)-7,8-diammoniononanoate [RHEA:16861]

Sub-pathway: biotin from 7,8-diaminononanoate
Step 1 of 2: dethiobiotin synthase (EC 6.3.3.3). Genes: bioD (G3T16_10955, A0A6C0U180)
  (7R,8S)-7,8-diammoniononanoate + CO2 + ATP = (4R,5S)-dethiobiotin + ADP + phosphate + 3 H(+) [RHEA:15805]
Step 2 of 2: biotin synthase (EC 2.8.1.6). Genes: bioB (G3T16_10940, A0A6C0U1S8)
  (4R,5S)-dethiobiotin + (sulfur carrier)-SH + 2 reduced [2Fe-2S]-[ferredoxin] + 2 S-adenosyl-L-methionine = (sulfur carrier)-H + biotin + 2 5'-deoxyadenosine + 2 L-methionine + 2 oxidized [2Fe-2S]-[ferredoxin] [RHEA:22060]

Not placed at a step:
Member: malonyl-[acyl-carrier protein] O-methyltransferase (EC 2.1.1.197). Genes: bioC (G3T16_10950, A0A6C0UBZ4)
  malonyl-[ACP] + S-adenosyl-L-methionine = malonyl-[ACP] methyl ester + S-adenosyl-L-homocysteine [RHEA:17105]
Member: 8-amino-7-oxononanoate synthase (EC 2.3.1.47). Genes: bioF (G3T16_10945, A0A6C0U345)
  6-carboxyhexanoyl-[ACP] + L-alanine + H(+) = (8S)-8-amino-7-oxononanoate + holo-[ACP] + CO2 [RHEA:42288]

Pathway: biotin biosynthesis (cofactor biosynthesis) in Kineobactrum salinum.
